One subsystem of AGORA2 Dyadobacter beijingensis DSM 21582, a genome-scale metabolic model of Dyadobacter beijingensis DSM 21582, version 2.01: 18 reactions and 32 genes.

reaction | equation | compartment | EC | gene rule | PMID
aspartate kinase, irreversible | L-aspartate + ATP => 4-Phospho-L-aspartate + ADP | cytosol | - | 1121482.3.peg.152 or 1121482.3.peg.6164 | -
aspartate-semialdehyde dehydrogenase | L-Aspartate 4-semialdehyde + NADP+ + phosphate <=> 4-Phospho-L-aspartate + H+ + NADPH | cytosol | 1.2.1.11 | 1121482.3.peg.4788 | -
Choline sulfate sulfohydrolase | Choline sulfate + H2O => Choline + H+ + sulfate | cytosol | 3.1.6.6 | g.29596.CDS.1484 or g.29596.CDS.970 or g.29596.CDS.1121 or g.29596.CDS.1810 | -
choline dehydrogenase | Choline + NAD+ => betaine aldehyde + H+ + NADH | cytosol | 1.1.1.-, 1.1.1.1 | g.29596.CDS.4756 or g.29596.CDS.4374 or g.29596.CDS.4641 or g.29596.CDS.5898 | -
Glycine Hydroxymethyltransferase, Reversible | L-serine + 5,6,7,8-Tetrahydrofolate <=> Glycine + H2O + 5,10-Methylenetetrahydrofolate | cytosol | 2.1.2.1 | 1121482.3.peg.6167 | -
glycine-cleavage complex | Glycine + H+ + Lipoylprotein => S-Aminomethyldihydrolipoylprotein + CO2 | cytosol | 1.4.4.2 | g.29596.CDS.1227 | -
glycine cleavage complex | S-Aminomethyldihydrolipoylprotein + 5,6,7,8-Tetrahydrofolate => Dihydrolipolprotein + 5,10-Methylenetetrahydrofolate + Ammonium | cytosol | 2.1.2.10 | (g.29596.CDS.1494 and g.29596.CDS.2134) or g.29596.CDS.840 | -
glycine-cleavage complex | Dihydrolipolprotein + NAD+ => H+ + Lipoylprotein + NADH | cytosol | 1.8.1.4 | g.29596.CDS.1102 or (g.29596.CDS.1494 and g.29596.CDS.1227) or (unknown gene and g.29596.CDS.1494 and unknown gene) | -
glycine C-acetyltransferase | Acetyl-CoA + Glycine <=> L-2-amino-3-oxobutanoic acid + CoA | cytosol | 2.3.1.29 | 1121482.3.peg.1882 or 1121482.3.peg.42 | -
Threonine Aldolase | L-threonine <=> Acetaldehyde + Glycine | cytosol | 4.1.2.5 | 1121482.3.peg.2813 | -
homoserine dehydrogenase (NADH) | L-homoserine + NAD+ <=> L-Aspartate 4-semialdehyde + H+ + NADH | cytosol | 1.1.1.3 | 1121482.3.peg.152 | -
homoserine dehydrogenase (NADPH) | L-homoserine + NADP+ <=> L-Aspartate 4-semialdehyde + H+ + NADPH | cytosol | 1.1.1.3 | 1121482.3.peg.152 | -
homoserine kinase | ATP + L-homoserine => ADP + H+ + O-phosphonato-L-homoserine(2-) | cytosol | 2.7.1.39 | 1121482.3.peg.153 or 1121482.3.peg.4123 | -
Threonine Synthase | H2O + O-phosphonato-L-homoserine(2-) => phosphate + L-threonine | cytosol | 4.2.3.1 | 1121482.3.peg.16 | -
L-threonine dehydrogenase | NAD+ + L-threonine => L-2-amino-3-oxobutanoic acid + H+ + NADH | cytosol | 1.1.1.103 | 1121482.3.peg.1881 | -
L-Threonine Deaminase | L-threonine => 2-Oxobutanoate + Ammonium | cytosol | 4.3.1.19 | 1121482.3.peg.4838 or 1121482.3.peg.988 | -
3-Phospho-D-glycerateNAD+ 2-oxidoreductase | 3-Phospho-D-glycerate + NAD+ <=> 3-phosphonatooxypyruvate(3-) + H+ + NADH | cytosol | 1.1.1.95 | 1121482.3.peg.1709 or 1121482.3.peg.176 or 1121482.3.peg.2162 or 1121482.3.peg.3979 or 1121482.3.peg.520 | -
Phosphoserine Transaminase | 3-phosphonatooxypyruvate(3-) + L-glutamate => 2-Oxoglutarate + O-Phospho-L-serine | cytosol | 2.6.1.52 | 1121482.3.peg.2607 | -

Subsystem: Glycine, serine, alanine, and threonine metabolism